Organism: Chenopodium quinoa
Source: MapMan bin assignment (MapMan store resource 546)

Component (2):
aur62003718-ra, aur62018029-ra

Component (2):
aur62013627-ra, aur62004221-ra

MapMan bin: DNA damage response > nonhomologous end-joining (NHEJ) repair > Ku70-Ku80 helicase complex
Identifier: 14.4.1
Parent bin: DNA damage response > nonhomologous end-joining (NHEJ) repair
Child terms with annotated genes: DNA damage response > nonhomologous end-joining (NHEJ) repair > Ku70-Ku80 helicase complex > component KU70 (2); DNA damage response > nonhomologous end-joining (NHEJ) repair > Ku70-Ku80 helicase complex > component KU80 (2)
